# Valine, leucine and isoleucine degradation - Dysosmobacter welbionis
KEGG pathway obj00280
Organism: Dysosmobacter welbionis (Prokaryotes > Bacteria > Clostridia > Dysosmobacter)
The steps and any description are KEGG's general ones. This genome's genes are matched to them by orthology.
Class: Metabolism > Amino acid metabolism

Reactions
* L-Leucine <=> 4-Methyl-2-oxopentanoate. L-Leucine + 2-Oxoglutarate <=> 4-Methyl-2-oxopentanoate + L-Glutamate (R01090, EC 2.6.1.42). Catalysed by branched-chain amino acid aminotransferase: EIO64_10875.
* 4-Methyl-2-oxopentanoate + Thiamin diphosphate => 3-Methyl-1-hydroxybutyl-ThPP. 4-Methyl-2-oxopentanoate + Thiamin diphosphate <=> 3-Methyl-1-hydroxybutyl-ThPP + CO2 (R07601, EC 1.2.4.4). Catalysed by 2-oxoisovalerate dehydrogenase E1 component: EIO64_00840.
* 3-Methyl-1-hydroxybutyl-ThPP + Enzyme N6-(lipoyl)lysine <=> [Dihydrolipoyllysine-residue (2-methylpropanoyl)transferase] S-(3-methylbutanoyl)dihydrolipoyllysine + Thiamin diphosphate (R07602, EC 1.2.4.4). Catalysed by 2-oxoisovalerate dehydrogenase E1 component: EIO64_00840.
* Enzyme N6-(dihydrolipoyl)lysine => Enzyme N6-(lipoyl)lysine. Enzyme N6-(dihydrolipoyl)lysine + NAD+ <=> Enzyme N6-(lipoyl)lysine + NADH + H+ (R07618, EC 1.8.1.4). Catalysed by dihydrolipoyl dehydrogenase: lpdA (EIO64_00835), lpdA (EIO64_11530), lpdA (EIO64_13280).
* (S)-3-Hydroxy-3-methylglutaryl-CoA => Acetoacetate. (S)-3-Hydroxy-3-methylglutaryl-CoA <=> Acetyl-CoA + Acetoacetate (R01360, EC 4.1.3.4). Catalysed by hydroxymethylglutaryl-CoA lyase: EIO64_04605, EIO64_04620.
* 3-Methyl-2-oxobutanoic acid + Thiamin diphosphate => 2-Methyl-1-hydroxypropyl-ThPP. 3-Methyl-2-oxobutanoic acid + Thiamin diphosphate <=> 2-Methyl-1-hydroxypropyl-ThPP + CO2 (R07599, EC 1.2.4.4). Catalysed by 2-oxoisovalerate dehydrogenase E1 component: EIO64_00840.
* 2-Methyl-1-hydroxypropyl-ThPP + Enzyme N6-(lipoyl)lysine <=> [Dihydrolipoyllysine-residue (2-methylpropanoyl)transferase] S-(2-methylpropanoyl)dihydrolipoyllysine + Thiamin diphosphate (R07600, EC 1.2.4.4). Catalysed by 2-oxoisovalerate dehydrogenase E1 component: EIO64_00840.
* (S)-3-Methyl-2-oxopentanoic acid + Thiamin diphosphate => 2-Methyl-1-hydroxybutyl-ThPP. (S)-3-Methyl-2-oxopentanoic acid + Thiamin diphosphate <=> 2-Methyl-1-hydroxybutyl-ThPP + CO2 (R07603, EC 1.2.4.4). Catalysed by 2-oxoisovalerate dehydrogenase E1 component: EIO64_00840.
* Enzyme N6-(lipoyl)lysine + 2-Methyl-1-hydroxybutyl-ThPP => [Dihydrolipoyllysine-residue (2-methylpropanoyl)transferase] S-(2-methylbutanoyl)dihydrolipoyllysine + Thiamin diphosphate. 2-Methyl-1-hydroxybutyl-ThPP + Enzyme N6-(lipoyl)lysine <=> [Dihydrolipoyllysine-residue (2-methylpropanoyl)transferase] S-(2-methylbutanoyl)dihydrolipoyllysine + Thiamin diphosphate (R07604, EC 1.2.4.4). Catalysed by 2-oxoisovalerate dehydrogenase E1 component: EIO64_00840.
* (S)-2-Methylbutanoyl-CoA => 2-Methylbut-2-enoyl-CoA. (S)-2-Methylbutanoyl-CoA + Acceptor <=> 2-Methylbut-2-enoyl-CoA + Reduced acceptor (R03172, EC 1.3.8.1). Catalysed by butyryl-CoA dehydrogenase: EIO64_09500, EIO64_16230.
* Acetyl-CoA <=> Acetoacetyl-CoA. 2 Acetyl-CoA <=> CoA + Acetoacetyl-CoA (R00238, EC 2.3.1.9). Catalysed by acetyl-CoA C-acetyltransferase: EIO64_11620.
* 2-Methylpropanoyl-CoA => 2-Methylprop-2-enoyl-CoA. 2-Methylpropanoyl-CoA + Acceptor <=> 2-Methylprop-2-enoyl-CoA + Reduced acceptor (R02661, EC 1.3.8.1). Catalysed by butyryl-CoA dehydrogenase: EIO64_09500, EIO64_16230.
* L-Valine <=> 3-Methyl-2-oxobutanoic acid. L-Valine + 2-Oxoglutarate <=> 3-Methyl-2-oxobutanoic acid + L-Glutamate (R01214, EC 2.6.1.42). Catalysed by branched-chain amino acid aminotransferase: EIO64_10875.
* L-Isoleucine <=> (S)-3-Methyl-2-oxopentanoic acid. L-Isoleucine + 2-Oxoglutarate <=> (S)-3-Methyl-2-oxopentanoic acid + L-Glutamate (R02199, EC 2.6.1.42). Catalysed by branched-chain amino acid aminotransferase: EIO64_10875.
